7-cyano-7-deazaguanine biosynthesis in Thermaerobacillus caldiproteolyticus

Class: Purine metabolism. Proteins placed by automatic annotation (unreviewed entries).

Member: 6-carboxytetrahydropterin synthase (EC 4.1.2.50). Genes: HNR31_001998 (A0A7V9Z6Y8), HNR31_001006 (A0A7W0BX64)
  7,8-dihydroneopterin 3'-triphosphate + H2O = 6-carboxy-5,6,7,8-tetrahydropterin + triphosphate + acetaldehyde + 2 H(+) [RHEA:27966]
Member: 7-carboxy-7-deazaguanine synthase (EC 4.3.99.3). Genes: queE (HNR31_001005, A0A7V9Z546)
  6-carboxy-5,6,7,8-tetrahydropterin + H(+) = 7-carboxy-7-carbaguanine + NH4(+) [RHEA:27974]
Member: 7-cyano-7-deazaguanine synthase (EC 6.3.4.20). Genes: queC (HNR31_001007, A0A7V9Z569)
  7-carboxy-7-carbaguanine + NH4(+) + 2 ATP = 7-cyano-7-carbaguanine + 2 AMP + 2 diphosphate + 2 H(+) [RHEA:27982]
